CDP-diacylglycerol biosynthesis in Nitrosococcus halophilus Nc 4

Class: Phospholipid metabolism. Proteins placed by automatic annotation (unreviewed entries).

Sub-pathway: CDP-diacylglycerol from sn-glycerol 3-phosphate
Step 3 of 3: phosphatidate cytidylyltransferase (EC 2.7.7.41). Genes: Nhal_2457 (D5BVW6)
  a 1,2-diacyl-sn-glycero-3-phosphate + CTP + H(+) = a CDP-1,2-diacyl-sn-glycerol + diphosphate [RHEA:16229]
